Cytokinins 7-N-glucoside biosynthesis

Organism: Brachypodium distachyon
Source: Plant Reactome R-BDI-1119292; GO: cytokinin biosynthetic process (GO:0009691)

Inferred computationally, by protein orthology, from the curated rice pathway; names of forms and residue numbers follow that pathway's proteins.

Parent pathway: Hormone signaling, transport, and metabolism

Steps (the source gives no order):

(1) trans-zeatin+UDP-D-glucose->trans-zeatin-7-N-glucoside+UDP
Inputs: trans-zeatin + UDP-Glc
Outputs: trans-zeatin-7-N-glucoside + UDP
Location: cytosol
Where:
  UDP-Glc = UDP-alpha-D-glucose(2-)

(2) dihydrozeatin+UDP-D-glucose->dihydrozeatin-7-N-dihydrozeatin+UDP
Inputs: dihydrozeatin + UDP-Glc
Outputs: dihydrozeatin-7-N-dihydrozeatin + UDP
Location: cytosol

(3) isopentenyladenine+UDP-D-glucose->isopentenyladenine-7-N-glucoside+UDP
Inputs: isopentenyladenine + UDP-Glc
Outputs: isopentenyladenine-7-N-glucoside + UDP
Location: cytosol
Where:
  isopentenyladenine = N(6)-dimethylallyladenine

(4) benzyladenine+UDP-D-glucose->benzyladenine-7-N-glucoside+UDP
Inputs: benzyladenine + UDP-Glc
Outputs: benzyladenine-7-N-glucoside + UDP
Location: cytosol
Where:
  benzyladenine = N-benzyladenine

(5) kinetin+UDP-D-glucose->kinetin-7-N-glucoside+UDP
Inputs: kinetin + UDP-Glc
Outputs: kinetin-7-N-glucoside + UDP
Location: cytosol

(6) cis-zeatin+UDP-D-glucose->cis-zeatin-7-N-glucoside+UDP
Inputs: cis-zeatin + UDP-Glc
Outputs: cis-zeatin-7-N-glucoside + UDP
Location: cytosol
Enzyme or catalyst: UDP glucosyltransferase, hexosyltransferase activity (EC 2.4.1)
Where:
  UDP glucosyltransferase = any of Homologues of cytokinin-N-glucosyltransferase (LOC_OS07G13800.1), LOC100830404, Homologues of flavonol-3-O-glycoside-7-O-glucosyltransferase 1 (LOC_OS01G08090.1)
  Homologues of cytokinin-N-glucosyltransferase (LOC_OS07G13800.1) = any of LOC100845114, LOC104584772
  Homologues of flavonol-3-O-glycoside-7-O-glucosyltransferase 1 (LOC_OS01G08090.1) = any of LOC100830513, BRADI_2g04747v3, LOC100823163

(7) trans-zeatin-O-glucoside+UDP-D-glucose->trans-zeatin-O-glucoside-7-N-glucoside+UDP
Inputs: trans-zeatin-O-glucoside + UDP-Glc
Outputs: trans-zeatin-O-glucoside-7-N-glucoside + UDP
Location: cytosol

Genes (6): BRADI_2g04747v3, LOC100823163, LOC100830404, LOC100830513, LOC100845114, LOC104584772